A KEGG organism pathway
Organism: Paenibacillus woosongensis (Prokaryotes > Bacteria > Bacilli > Paenibacillus)
Derived from the reference map by orthology, which does not show that the pathway is active here.

[Reaction sequence 1]
1. Acetyl-CoA <=> Acetyl phosphate. Acetyl-CoA + Orthophosphate <=> CoA + Acetyl phosphate (R00230, EC 2.3.1.8). Catalysed by putative phosphotransacetylase: QNH46_11230.
2. Acetyl phosphate <=> Acetate. ATP + Acetate <=> ADP + Acetyl phosphate (R00315, EC 2.7.2.1). Catalysed by acetate kinase: QNH46_14285.

[Further reactions]
- L-Alanine <=> Pyruvate. L-Alanine + NAD+ + H2O <=> Pyruvate + Ammonia + NADH + H+ (R00396, EC 1.4.1.1). Catalysed by alanine dehydrogenase: ald (QNH46_02065).

Name of this pathway: Taurine and hypotaurine metabolism - Paenibacillus woosongensis
KEGG pathway pwn00430
Class: Metabolism > Metabolism of other amino acids

[Modules complete in this genome]
- Phosphate acetyltransferase-acetate kinase pathway, acetyl-CoA => acetate (M00579)
